A KEGG organism pathway
Organism: Saimiri boliviensis boliviensis (Bolivian squirrel monkey) (Eukaryotes > Animals > Mammals > Primates)
The steps and any description are KEGG's general ones. This genome's genes are matched to them by orthology.

Reactions
* Ammonia => Carbamoyl phosphate. 2 ATP + Ammonia + CO2 + H2O <=> 2 ADP + Orthophosphate + Carbamoyl phosphate (R00149, EC 6.3.4.16). Catalysed by carbamoyl-phosphate synthase (ammonia): CPS1 (101050943).
* Ammonia => L-Glutamine. ATP + L-Glutamate + Ammonia <=> ADP + Orthophosphate + L-Glutamine (R00253, EC 6.3.1.2). Catalysed by glutamine synthetase: GLUL (101040323).
* L-Glutamate <=> Ammonia. L-Glutamate + NAD+ + H2O <=> 2-Oxoglutarate + Ammonia + NADH + H+ (R00243, EC 1.4.1.3). Catalysed by glutamate dehydrogenase (NAD(P)+): GLUD1 (101028944), 101033096.
* L-Glutamate <=> Ammonia. L-Glutamate + NADP+ + H2O <=> 2-Oxoglutarate + Ammonia + NADPH + H+ (R00248, EC 1.4.1.3). Catalysed by glutamate dehydrogenase (NAD(P)+): GLUD1, 101033096.
* CO2 => HCO3-. HCO3- + H+ <=> CO2 + H2O (R10092, EC 4.2.1.1). Catalysed by carbonic anhydrase: CA12 (101028993), CA13 (101036280), CA14 (101040324), CA5A (101044229), CA8 (101044307), CA5B (101045723), CA7 (101047086), CA1 (101050932), CA3 (101051987), CA9 (101052233), CA6 (101052894); carbonic anhydrase 2: CA2 (101051669); carbonic anhydrase 4: CA4 (101034732).

Name of this pathway: Nitrogen metabolism - Saimiri boliviensis boliviensis (Bolivian squirrel monkey)
KEGG pathway sbq00910
Class: Metabolism > Energy metabolism
